Guanine degradation in Paracoccus isoporae

Class: Purine metabolism. Proteins placed by automatic annotation (unreviewed entries).

Sub-pathway: xanthine from guanine
Step 1 of 1: guanine deaminase (EC 3.5.4.3). Genes: SAMN05421538_102286 (A0A1G6X2C6)
  guanine + H2O + H(+) = xanthine + NH4(+) [RHEA:14665]
